DUMP biosynthesis in Parafrankia soli

Class: Pyrimidine metabolism. Proteins placed by automatic annotation (unreviewed entries).

Sub-pathway: dUMP from dCTP
Step 1 of 1: dCTP deaminase (dUMP-forming) (EC 3.5.4.30). Genes: dcd (BBK14_13085, A0A1S1R3R2)
  dCTP + 2 H2O = dUMP + NH4(+) + diphosphate [RHEA:19205]

Sub-pathway: dUMP from dCTP (dUTP route)
Step 2 of 2: dUTP diphosphatase (EC 3.6.1.23). Genes: dut (BBK14_02720, A0A1S1QXW9)
  dUTP + H2O = dUMP + diphosphate + H(+) [RHEA:10248]
